# mRNA surveillance pathway - Daphnia carinata
KEGG pathway dcar03015
Organism: Daphnia carinata (Eukaryotes > Animals > other Arthropods > Crustaceans)
Genes are placed on KEGG's reference pathway by orthology. The organism may not use every step.
Only part of this genome's gene assignments is listed here.
Class: Genetic Information Processing > Translation

Interactions and regulation (reference wiring, genes placed by orthology)
Clp binds Wdr82.

Genes
Pp2A-29B (130703512): serine/threonine-protein phosphatase 2A regulatory subunit A [K03456]
tws (130685305): serine/threonine-protein phosphatase 2A regulatory subunit B [K04354]
mts (130689965): serine/threonine-protein phosphatase 2A catalytic subunit [K04382; EC 3.1.3.16]
wdb (130697605): serine/threonine-protein phosphatase 2A regulatory subunit B' [K11584]
Hel25E (130692072): ATP-dependent RNA helicase UAP56/SUB2 [K12812; EC 5.6.2.7]
mago (130703708): protein mago nashi [K12877]
Cbp80 (130691361): nuclear cap-binding protein subunit 1 [K12882]
130699372: ATP-dependent RNA helicase [K13025; EC 5.6.2.7]
pAbp (130701415): polyadenylate-binding protein [K13126]
Nxt1 (130696662): NTF2-related export protein 1/2 [K14285]
Pabp2 (130691757): polyadenylate-binding protein 2 [K14396]
Clp (130693307): cleavage and polyadenylation specificity factor subunit 4 [K14404]
Wdr82 (130693533): COMPASS component SWD2 [K14962]
Dbp80 (130687106): ATP-dependent RNA helicase DDX19/DBP5 [K18655; EC 5.6.2.7]
130702579: TAR DNA-binding protein 43 [K23600]
